Organism: Pythium oligandrum. Proteins placed by automatic annotation (unreviewed entries).

Sub-pathway: S-adenosylmethioninamine from S-adenosyl-L-methionine
Step 1 of 1: adenosylmethionine decarboxylase (EC 4.1.1.50). Genes: Poli38472_000331 (A0A8K1CC32)
  S-adenosyl-L-methionine + H(+) = S-adenosyl 3-(methylsulfanyl)propylamine + CO2 [RHEA:15981]

Pathway: S-adenosylmethioninamine biosynthesis (amine and polyamine biosynthesis) in Pythium oligandrum.
